Folate biosynthesis - Halorubrum lacusprofundi
KEGG pathway hla00790
Organism: Halorubrum lacusprofundi (Prokaryotes > Archaea > Methanobacteriota > Halorubrum)
Derived from the reference map by orthology, which does not show that the pathway is active here.
Class: Metabolism > Metabolism of cofactors and vitamins

Molybdenum cofactor biosynthesis, GTP => molybdenum cofactor (module M00880, complete in this genome):
(1) GTP => (8S)-3',8-Cyclo-7,8-dihydroguanosine 5'-triphosphate. GTP + S-Adenosyl-L-methionine + Reduced acceptor <=> (8S)-3',8-Cyclo-7,8-dihydroguanosine 5'-triphosphate + 5'-Deoxyadenosine + L-Methionine + Acceptor (R09394, EC 4.1.99.22). Catalysed by GTP 3',8-cyclase: Hlac_1859.
(2) (8S)-3',8-Cyclo-7,8-dihydroguanosine 5'-triphosphate => Precursor Z. (8S)-3',8-Cyclo-7,8-dihydroguanosine 5'-triphosphate + H2O <=> Precursor Z + Diphosphate (R11372, EC 4.6.1.17). Catalysed by cyclic pyranopterin monophosphate synthase: Hlac_1236.
(3) Precursor Z => Molybdopterin. Precursor Z + 2 Thiocarboxy-[sulfur-carrier protein] <=> Molybdopterin + 2 Sulfur-carrier protein (R09395, EC 2.8.1.12). Catalysed by molybdopterin synthase catalytic subunit: Hlac_2385.
(4) Molybdopterin => Adenylated molybdopterin. ATP + Molybdopterin <=> Diphosphate + Adenylated molybdopterin (R09726, EC 2.7.7.75). Catalysed by molybdopterin adenylyltransferase: Hlac_1943.
(5) Adenylated molybdopterin => Molybdoenzyme molybdenum cofactor. Adenylated molybdopterin + Molybdate <=> Molybdoenzyme molybdenum cofactor + AMP + H2O (R09735, EC 2.10.1.1). Catalysed by molybdopterin molybdotransferase: Hlac_2122, Hlac_2123.

Further reactions:
  7,8-Dihydroneopterin => 6-(Hydroxymethyl)-7,8-dihydropterin. 7,8-Dihydroneopterin <=> Glycolaldehyde + 6-(Hydroxymethyl)-7,8-dihydropterin (R03504, EC 4.1.2.25). Catalysed by dihydroneopterin aldolase: Hlac_0062.
  6-(Hydroxymethyl)-7,8-dihydropterin => 6-Hydroxymethyl-7,8-dihydropterin diphosphate. ATP + 6-(Hydroxymethyl)-7,8-dihydropterin <=> AMP + 6-Hydroxymethyl-7,8-dihydropterin diphosphate (R03503, EC 2.7.6.3). Catalysed by 2-amino-4-hydroxy-6-hydroxymethyldihydropteridine diphosphokinase: Hlac_1388.
  6-(Hydroxymethyl)-7,8-dihydropterin => Dihydropteroate. 6-(Hydroxymethyl)-7,8-dihydropterin + 4-Aminobenzoate <=> Dihydropteroate + H2O (R03066, EC 2.5.1.15). Catalysed by dihydropteroate synthase: Hlac_1387; dihydrofolate synthase / dihydropteroate synthase: Hlac_0325.
  6-Hydroxymethyl-7,8-dihydropterin diphosphate => Dihydropteroate. 6-Hydroxymethyl-7,8-dihydropterin diphosphate + 4-Aminobenzoate <=> Diphosphate + Dihydropteroate (R03067, EC 2.5.1.15). Catalysed by dihydropteroate synthase: Hlac_1387; dihydrofolate synthase / dihydropteroate synthase: Hlac_0325.
  Dihydropteroate => Dihydrofolate. ATP + Dihydropteroate + L-Glutamate <=> ADP + Orthophosphate + Dihydrofolate (R02237, EC 6.3.2.12). Catalysed by dihydrofolate synthase / dihydropteroate synthase: Hlac_0325.
  Dihydrofolate <=> Tetrahydrofolate. Tetrahydrofolate + NAD+ <=> Dihydrofolate + NADH + H+ (R00936, EC 1.5.1.3). Catalysed by dihydrofolate reductase: Hlac_2167, Hlac_0438.
  Dihydrofolate <=> Tetrahydrofolate. Tetrahydrofolate + NADP+ <=> Dihydrofolate + NADPH + H+ (R00939, EC 1.5.1.3). Catalysed by dihydrofolate reductase: Hlac_2167, Hlac_0438.
  7,8-Dihydroneopterin 3'-triphosphate => 6-Carboxy-5,6,7,8-tetrahydropterin. 7,8-Dihydroneopterin 3'-triphosphate + H2O <=> 6-Carboxy-5,6,7,8-tetrahydropterin + Acetaldehyde + Triphosphate (R09959, EC 4.1.2.50). Catalysed by 6-pyruvoyltetrahydropterin/6-carboxytetrahydropterin synthase: Hlac_0517, Hlac_3057.
  6-Carboxy-5,6,7,8-tetrahydropterin => 7-Carboxy-7-carbaguanine. 6-Carboxy-5,6,7,8-tetrahydropterin <=> 7-Carboxy-7-carbaguanine + Ammonia (R10002, EC 4.3.99.3). Catalysed by 7-carboxy-7-deazaguanine synthase: Hlac_3058.
  7-Carboxy-7-carbaguanine => 7-Cyano-7-carbaguanine. 2 ATP + Ammonia + 7-Carboxy-7-carbaguanine <=> 2 AMP + 2 Diphosphate + 7-Cyano-7-carbaguanine (R09978, EC 6.3.4.20). Catalysed by 7-cyano-7-deazaguanine synthase: Hlac_3292, Hlac_3059.
  7,8-Dihydroneopterin 3'-triphosphate => 6-Pyruvoyltetrahydropterin. 7,8-Dihydroneopterin 3'-triphosphate <=> 6-Pyruvoyltetrahydropterin + Triphosphate (R04286, EC 4.2.3.12). Catalysed by 6-pyruvoyltetrahydropterin/6-carboxytetrahydropterin synthase: Hlac_0517, Hlac_3057.
  GTP => 7,8-Dihydroneopterin 2',3'-cyclic phosphate. GTP + H2O <=> 7,8-Dihydroneopterin 2',3'-cyclic phosphate + Formate + Diphosphate (R10348, EC 3.5.4.39). Catalysed by GTP cyclohydrolase IV: Hlac_2276.
  Dihydrofolate <=> Folate. Dihydrofolate + NAD+ <=> Folate + NADH + H+ (R02235, EC 1.5.1.3). Catalysed by dihydrofolate reductase: Hlac_2167, Hlac_0438.
  Folate => Tetrahydrofolate. Tetrahydrofolate + 2 NAD+ <=> Folate + 2 NADH + 2 H+ (R00937, EC 1.5.1.3). Catalysed by dihydrofolate reductase: Hlac_2167, Hlac_0438.
  Folate => Tetrahydrofolate. Tetrahydrofolate + 2 NADP+ <=> Folate + 2 NADPH + 2 H+ (R00940, EC 1.5.1.3). Catalysed by dihydrofolate reductase: Hlac_2167, Hlac_0438.
  Dihydrofolate <=> Folate. Dihydrofolate + NADP+ <=> Folate + NADPH + H+ (R02236, EC 1.5.1.3). Catalysed by dihydrofolate reductase: Hlac_2167, Hlac_0438.
  4a-Hydroxytetrahydrobiopterin => Dihydrobiopterin. 4a-Hydroxytetrahydrobiopterin <=> Dihydrobiopterin + H2O (R04734, EC 4.2.1.96). Catalysed by 4a-hydroxytetrahydrobiopterin dehydratase: Hlac_1646.
  7,8-Dihydrobiopterin => Tetrahydrobiopterin. Tetrahydrobiopterin + NADP+ <=> 7,8-Dihydrobiopterin + NADPH + H+ (R11765, EC 1.5.1.3). Catalysed by dihydrofolate reductase: Hlac_2167, Hlac_0438.
  Molybdoenzyme molybdenum cofactor => Guanylyl molybdenum cofactor. Molybdoenzyme molybdenum cofactor + GTP <=> Guanylyl molybdenum cofactor + Diphosphate (R11581, EC 2.7.7.77). Catalysed by molybdenum cofactor guanylyltransferase: Hlac_2224.
  5-Phospho-alpha-D-ribose 1-diphosphate + 4-Hydroxybenzoate => 4-(beta-D-Ribofuranosyl)phenol 5'-phosphate. 5-Phospho-alpha-D-ribose 1-diphosphate + 4-Hydroxybenzoate <=> 4-(beta-D-Ribofuranosyl)phenol 5'-phosphate + CO2 + Diphosphate (R11102, EC 2.4.2.54). Catalysed by beta-ribofuranosylaminobenzene 5'-phosphate synthase: Hlac_2038.

Compounds on the reference map, across all species:
GTP; Tetrahydrofolate; 5-Phospho-alpha-D-ribose 1-diphosphate; 4-Hydroxybenzoate; Chorismate; Glycolaldehyde; Dihydrobiopterin; Tetrahydrobiopterin; Dihydrofolate; Folate; 4-Aminobenzoate; Sepiapterin; Dihydropteroate; 5,6,7,8-Tetrahydromethanopterin; 6-(Hydroxymethyl)-7,8-dihydropterin; 2,5-Diamino-6-(5-phospho-D-ribosylamino)pyrimidin-4(3H)-one; Pyrimidodiazepine; 7,8-Dihydrobiopterin; THF-polyglutamate; 6-Pyruvoyltetrahydropterin; 6-Lactoyl-5,6,7,8-tetrahydropterin; 6-Hydroxymethyl-7,8-dihydropterin diphosphate; 7,8-Dihydroneopterin; 7,8-Dihydroneopterin 3'-triphosphate; Formamidopyrimidine nucleoside triphosphate; 2,5-Diaminopyrimidine nucleoside triphosphate; Molybdopterin; Dihydroneopterin phosphate; Neopterin; 7,8-Dihydromethanopterin; 2,5-Diamino-6-(5'-triphosphoryl-3',4'-trihydroxy-2'-oxopentyl)-amino-4-oxopyrimidine; Biopterin; THF-L-glutamate; 4-Amino-4-deoxychorismate; 4a-Hydroxytetrahydrobiopterin; 7-Cyano-7-carbaguanine; 7-Aminomethyl-7-carbaguanine; Molybdoenzyme molybdenum cofactor; Precursor Z; Tetrahydrosarcinapterin; Adenylated molybdopterin; Guanylyl molybdenum cofactor; 6-Carboxy-5,6,7,8-tetrahydropterin; 7-Carboxy-7-carbaguanine; L-threo-Tetrahydrobiopterin; 4-(beta-D-Ribofuranosyl)aniline 5'-phosphate; N-[(7,8-Dihydropterin-6-yl)methyl]-4-(beta-D-ribofuranosyl)aniline 5'-phosphate; 7,8-Dihydroneopterin 2'-phosphate; 7,8-Dihydroneopterin 2',3'-cyclic phosphate; 5,6,7,8-Tetrahydromonapterin; 7,8-Dihydromonapterin; 7,8-Dihydroxanthopterin; 7,8-Dihydromonapterin 3'-triphosphate; 4-(beta-D-Ribofuranosyl)phenol 5'-phosphate; (8S)-3',8-Cyclo-7,8-dihydroguanosine 5'-triphosphate; Cytidylyl molybdenum cofactor; Thio-molybdenum cofactor; 6-(1'-Hydroxy-2'-oxopropyl)-tetrahydropterin

Modules complete in this genome:
  Molybdenum cofactor biosynthesis, GTP => molybdenum cofactor (M00880)

Related pathways:
  Purine metabolism; Benzoate degradation; Phenylalanine, tyrosine and tryptophan biosynthesis; One carbon pool by folate; Methane metabolism
